Prephenate biosynthesis in Peribacillus saganii

Class: Metabolic intermediate biosynthesis. Proteins placed by automatic annotation (unreviewed entries).

Sub-pathway: prephenate from chorismate
Step 1 of 1: chorismate mutase (EC 5.4.99.5). Genes: aroH (D0469_12200, A0A372LMG7)
  chorismate = prephenate [RHEA:13897]
